Phosphoinositides metabolism
Organism: Equus caballus. WikiPathways WP4971.
This pathway was inferred from Homo sapiens pathway WP4971.gpml (WP4971_r140665) with a 84.0% conversion rate.
Classified as: Charcot-Marie-Tooth disease type 4B1; Fleck corneal dystrophy; phosphatidylinositol metabolic pathway; centronuclear myopathy; oculocerebrorenal syndrome

Phosphatidylinositols are a family of lipids under the phosphatidylglyceride class. This pathway specifies several metabolic conversions between PIP, PIP2, PIP3 and other metabolites. Phosphorylation sites on the individual metabolites are drawn as states, with the location added as a number.

The main interactions within this pathway are based on Figure 1 of Rusten et al., annotated with biochemical interaction database Rhea, and diseases (depicted in pink) with corresponding OMIM-identifiers. Dashed lines depict proposed interactions which have not been characterized (yet).

Interactions:
- MTMR2 -> Charcot-Marie-Tooth type 4B syndrome
- PtdIns(4,5)P2 {P1, P4, P5} => Ins(1,4,5)P3 {P1, P5, P4} + DAG (catalysed by Beta isotypes; Gamma isotypes; Epsilon isotype; Delta isotypes; Eta isotypes; Zeta isotype (PLCB2, PLCH1, PLCG1, PLCB1, Phospholipase C, PLCB3, PLCB4, PLCG2, PLCE1, PLCD1, PLCD3, PLCD4, PLCH2, PLCZ1); Rhea 33180)
- PtdIns(4,5)P2 {P1, P4, P5} => PtdIns(5)P {P5, P1} (catalysed by (4-phosphatase, PIP4P1, PIP4P2); Rhea 12282; PMID 16365287, 29056325)
- PtdIns(4,5)P2 {P1, P4, P5} => PtdIns(3,4,5)P3 {P3, P4, P5, P1} (catalysed by (PIK3CG, PI-3 kinase I, PIK3CB, PIK3CA, PIK3CD); Rhea 21293)
- PtdIns(4,5)P2 {P1, P4, P5} => PtdIns(4)P {P4, P1} (catalysed by OCRL; linked disease: Oculocerebrorenal syndrome of Lowe; Rhea 14426)
- PtdIns(5)P {P5, P1} => PtdIns(4,5)P2 {P1, P4, P5} (catalysed by (PIP-4 kinase, PIP4K2A, PIP4K2C, PIP4K2B); Rhea 12281; The addition of a third phosphate to obtain PtdIns(4,5)P2 can be performed by two enzymes, which either add the phosphate at the D4 or D5 position in the inositol ring. This last phosphorylation step is depending on where the second phosphphate is located (D5 or D4 repectively). Rephrased from [PMID: 9367159]: "The type I enzyme PIP-4-kinase phosphorylates PtdIns-4-P at the D-5 position (of the inositol ring).The type II enzyme however ( abundant in some tissues), phosphorylates PtdIns-5-P at the D-4 position, and thus should be considered as a 4-OH kinase, or PIP(4)K."; PMID 9367159)
- PtdIns(5)P {P5, P1} -> PtdIns(3,5)P2 {P1, P5, P3} (dashed line)
- PtdIns(5)P {P5, P1} -> PtdIns {P1} (dashed line)
- PtdIns(3,5)P2 {P1, P5, P3} => PtdIns(5)P {P5, P1} (catalysed by MTMRs (MTMR1, MTMR10, MTMR11, MTMR12, MTMR2, MTMR3, MTMR4, MTMR6, MTMR7, MTMR8, MTMR9, SBF2, SBF1), MTM1)
- PtdIns(3,5)P2 {P1, P5, P3} -> PtdIns(3)P {P3, P1} (dashed line)
- PtdIns(3)P {P3, P1} => PtdIns(3,5)P2 {P1, P5, P3} (catalysed by PIKFYVE; linked disease: Francois-Neetens fleck corneal dystrophy; Rhea 13610)
- PtdIns(3)P {P3, P1} + H₂O => PtdIns {P1} + Phosphate (catalysed by MTM1, SACM1L, MTMRs (MTMR1, MTMR10, MTMR11, MTMR12, MTMR2, MTMR3, MTMR4, MTMR6, MTMR7, MTMR8, MTMR9, SBF2, SBF1); linked disease: Myotubular myopathy; Rhea 12317)
- PtdIns(3)P {P3, P1} => PtdIns(3,4)P2 {P4, P1, P3} (catalysed by (PIP-4 kinase, PIP4K2A, PIP4K2C, PIP4K2B); Rhea 17195)
- PtdIns {P1} -> PtdIns(5)P {P5, P1} (dashed line)
- PtdIns {P1} => PtdIns(4)P {P4, P1} (catalysed by (4-phosphatase, PIP4P1, PIP4P2); Rhea 55654)
- PtdIns {P1} + ATP => PtdIns(3)P {P3, P1} + (ADP, H⁺) (catalysed by PIK3C3; Rhea 12710)
- PtdIns {P1} + Phosphate => PtdIns(3)P {P3, P1} + H₂O (catalysed by (PIK3CG, PI-3 kinase I, PIK3CB, PIK3CA, PIK3CD), (PIK3C2A, PI-3 kinase II, PIK3C2B, PIK3C2G); Rhea 12318)
- PtdIns(4)P {P4, P1} => PtdIns(4,5)P2 {P1, P4, P5} (catalysed by (PIP5K1A, PIP5K1C, PIP5K1B); Rhea 14427)
- PtdIns(4)P {P4, P1} => PtdIns {P1} (catalysed by (PIP-4 kinase, PIP4K2A, PIP4K2C, PIP4K2B); Rhea 55653)
- PtdIns(4)P {P4, P1} => PtdIns(3,4)P2 {P4, P1, P3} (catalysed by (PIK3CG, PI-3 kinase I, PIK3CB, PIK3CA, PIK3CD); Rhea 18375)
- PtdIns(3,4)P2 {P4, P1, P3} => PtdIns(3,4,5)P3 {P3, P4, P5, P1} (catalysed by (PIP5K1A, PIP5K1C, PIP5K1B); Rhea 25530)
- PtdIns(3,4)P2 {P4, P1, P3} => PtdIns(4)P {P4, P1} (catalysed by PTEN; Rhea 18374; "PTEN protein acts as a phosphatase to dephosphorylate phosphatidylinositol (3,4,5)-trisphosphate (PtdIns (3,4,5)P3 or PIP3)." [https://en.wikipedia.org/wiki/PTEN_(gene)])
- PtdIns(3,4)P2 {P4, P1, P3} => PtdIns(3)P {P3, P1} (catalysed by (4-phosphatase, PIP4P1, PIP4P2); Rhea 17194)
- PtdIns(3,4,5)P3 {P3, P4, P5, P1} => PtdIns(4,5)P2 {P1, P4, P5} (catalysed by PTEN; Rhea 21294)
- PtdIns(3,4,5)P3 {P3, P4, P5, P1} => PtdIns(3,4)P2 {P4, P1, P3} (catalysed by INPP5D; Rhea 25529)

Genes and proteins (49): PIP5K1A, PTEN, SACM1L, PLCB2, MTMR1, PIKFYVE, PLCH1, PIK3C2A, PLCG1, MTM1, OCRL, PLCB1, PIK3CG, PIP4P1, INPP5D, PIP5K1C, PIP4K2A, PIP4K2C, PIP4K2B, PIP4P2, PIP5K1B, PIK3CB, PIK3CA, PIK3CD, PLCB3, PLCB4, PLCG2, PLCE1, PLCD1, PLCD3, PLCD4, PLCH2, PLCZ1, MTMR10, MTMR11, MTMR12, MTMR2, MTMR3, MTMR4, MTMR6, MTMR7, MTMR8, MTMR9, SBF2, SBF1, PIK3C2B, PIK3C2G, PIK3C3, PIK3R4

Metabolites: PtdIns(5)P, DAG, ATP, H₂O, Phosphate, PtdIns(4,5)P2, PtdIns(3,5)P2, PtdIns, PtdIns(3)P, PtdIns(3,4)P2, PtdIns(4)P, PtdIns(3,4,5)P3, Ins(1,4,5)P3, ADP, H⁺

Notes on components:
- PtdIns(5)P {P5, P1}: aka phosphatidylinositol 5-phosphate
- PtdIns(5)P {P5, P1}: phosphorylated on position 1 and 5; position 1 connected to DAG.
- PtdIns(5)P {P5, P1}: Localization: Nucleus
- PtdIns(5)P {P5, P1}: Function: Apoptosis
- DAG: Diacylglycerol
- 4-phosphatase: From [https://www.qmul.ac.uk/sbcs/iubmb/enzyme/EC3/1/3/78.html and https://enzyme.expasy.org/EC/3.1.3.78] :"Two pathways exist in mammalian cells to degrade 1-phosphatidyl-1D-myo-inositol 4,5-bisphosphate [PtdIns(4,5)P2] [2]. One is catalysed by this enzyme... The enzyme from human is specific for PtdIns(4,5)P2 as substrate, as it cannot use PtdIns(3,4,5)P3, PtdIns(3,4)P2, PtdIns(3,5)P2, PtdIns5P, PtdIns4P or PtdIns3P [2].In humans, the enzyme is localized to late endosomal/lysosomal membranes [2]." [2]: [PMID: 16365287]
- SACM1L: Annotation based on Uniprot " Can also catalyze the hydrolysis of phosphatidylinositol 3-phosphate (PtdIns3P)" and EC.3.1.3.64
- PIP-4 kinase: According to Rhea, this is the EC class.
- MTM1: aka Myotubularin; gene name given in Fig. 1 of [PMID:16554828].
- PtdIns(4,5)P2 {P1, P4, P5}: phosphatidylinositol 4,5-bisphosphate
- PtdIns(4,5)P2 {P1, P4, P5}: Localization: Plasma membrane, Nucleus
- PtdIns(4,5)P2 {P1, P4, P5}: Function: Endocytosis, cytoskeletal dynamics
- INPP5D: EC:3.1.3.86. Annotated based on caption of Fig. 1 [PMID:16554828] and "Src homology 2 (SH2) domain containing inositol polyphosphate 5-phosphatase 1 (SHIP1)" [https://en.wikipedia.org/wiki/INPP5D]
- PIP5K1C: "PIP5Kγ, has three splicing variance; PIP5Kγ635, PIP5γ661, and PIP5Kγ687, making it one of the key regulators for producing PI(4,5)P2" [https://en.wikipedia.org/wiki/Phosphatidylinositol-4-phosphate_5-_kinases_(PIP5K)_in_neuronal_development]
- PtdIns(3,5)P2 {P1, P5, P3}: phosphorylated on position 1, 3 and 5; position 1 connected to DAG.
- PtdIns(3,5)P2 {P1, P5, P3}: Localization: Endosomes
- PtdIns(3,5)P2 {P1, P5, P3}: Function: Osmotic stress responses, signaling, vacuole homeostasis
- PtdIns {P1}: phosphorylated on position 1; position 1 connected to DAG.
- PtdIns(3)P {P3, P1}: phosphorylated on position 1 and 3; position 1 connected to DAG.
- PtdIns(3)P {P3, P1}: Localization: Endosomes
- PtdIns(3)P {P3, P1}: Function: Endocytic membrane traffic, autophagy, phagosome maturation
- PtdIns(3,4)P2 {P4, P1, P3}: phosphorylated on position 1, 3 and 4; position 1 connected to DAG.
- PtdIns(3,4)P2 {P4, P1, P3}: Localization: Plasma membrane
- PtdIns(3,4)P2 {P4, P1, P3}: Function: Signaling, phagocyte oxidase, cytoskeletal dynamics
- PtdIns(4)P {P4, P1}: phosphorylated on position 1 and 4; position 1 connected to DAG.
- PtdIns(4)P {P4, P1}: Localization: Golgi
- PtdIns(4)P {P4, P1}: Function: Golgi-to-PM traffic
- PtdIns(3,4,5)P3 {P3, P4, P5, P1}: phosphorylated on position 1, 3, 4 and 5; position 1 connected to DAG.
- PtdIns(3,4,5)P3 {P3, P4, P5, P1}: Localization: Plasma membrane
- PtdIns(3,4,5)P3 {P3, P4, P5, P1}: Function: Signaling, cytoskeletal dynamics
- Ins(1,4,5)P3 {P1, P5, P4}: phosphorylated on position 1,4 and 5.
- SBF2: aka Myotubularin-related protein 13
- SBF1: aka Myotubularin-related protein 5
- PI-3 kinase II: See also https://en.wikipedia.org/wiki/Class_II_PI_3-kinases
Literature for components:
- 4-phosphatase: PMID 16365287
- PTEN: PMID 29056325
- INPP5D: PMID 10716940
- PIK3R4: PMID 18215151
References:
- Rusten TE et al. (2006) Analyzing phosphoinositides and their interacting proteins. Nat Methods. PMID 16554828
- Bolino A et al. (2000) Charcot-Marie-Tooth type 4B is caused by mutations in the gene encoding myotubularin-related protein-2. Nat Genet. PMID 10802647
- Laporte J et al. (1996) A gene mutated in X-linked myotubular myopathy definesa new putative tyrosine phosphatase family conserved in yeast. Nat Genet. PMID 8640223
- Malek M et al. (2017) PTEN Regulates PI(3,4)P2Signaling Downstream of Class I PI3K. Mol Cell. PMID 29056325
- Li S et al. (2005) Mutations in PIP5K3 are associated with François-Neetens mouchetée fleck corneal dystrophy. Am J Hum Genet. PMID 15902656
- Rohrschneider LR et al. (2000) Structure, function, and biology of SHIP proteins. Genes Dev. PMID 10716940
- Rameh LE et al. (1997) A new pathway for synthesis of phosphatidylinositol-4,5-bisphosphate. Nature. PMID 9367159
- Ungewickell A et al. . PMID 16365287
- Poli A et al. (2019) Phosphatidylinositol 5 Phosphate (PI5P): From Behind the Scenes to the Front (Nuclear) Stage. Int J Mol Sci. PMID 31035587
- Backer JM (2008) The regulation and function of Class III PI3Ks:novel roles for Vps34. Biochem J. PMID 18215151